Selenocysteinyl-tRNA(Sec) biosynthesis in Desulfosoma caldarium

Class: Aminoacyl-tRNA biosynthesis. Proteins placed by automatic annotation (unreviewed entries).

Sub-pathway: L-seryl-tRNA(Sec) from L-serine and tRNA(Sec)
Step 1 of 1: serine--tRNA ligase (EC 6.1.1.11). Genes: serS (EDC27_2702, A0A3N1UM45)
  tRNA(Sec) + L-serine + ATP = L-seryl-tRNA(Sec) + AMP + diphosphate + H(+) [RHEA:42580]
  tRNA(Ser) + L-serine + ATP = L-seryl-tRNA(Ser) + AMP + diphosphate + H(+) [RHEA:12292]

Sub-pathway: selenocysteinyl-tRNA(Sec) from L-seryl-tRNA(Sec) (bacterial route)
Step 1 of 1: L-seryl-tRNA(Sec) selenium transferase (EC 2.9.1.1). Genes: selA (EDC27_1275, A0A3N1UQ56)
  L-seryl-tRNA(Sec) + selenophosphate + H(+) = L-selenocysteinyl-tRNA(Sec) + phosphate [RHEA:22728]
